# Flagellar assembly - Chromobacterium paludis
KEGG pathway chrm02040
Organism: Chromobacterium paludis (Prokaryotes > Bacteria > Betaproteobacteria > Chromobacterium)
Projected from a reference pathway through KEGG orthologs, so not all of it need apply to this organism.
Class: Cellular Processes > Cell motility

## Genes
  FYK34_09240: flagellar hook-basal body complex protein FliE [K02408]
  fliE (FYK34_10035): flagellar hook-basal body complex protein FliE [K02408]
  fliF (FYK34_09235): flagellar M-ring protein FliF [K02409]
  fliF (FYK34_10030): flagellar basal body M-ring protein FliF [K02409]
  FYK34_09230: flagellar motor switch protein FliG [K02410]
  fliG (FYK34_10025): flagellar motor switch protein FliG [K02410]
  fliH (FYK34_09225): flagellar assembly protein FliH [K02411]
  FYK34_10020: flagellar assembly protein FliH [K02411]
  fliI (FYK34_09220): flagellar protein export ATPase FliI [K02412; EC 7.4.2.8]
  fliI (FYK34_10015): flagellar protein export ATPase FliI [K02412; EC 7.4.2.8]
  fliJ (FYK34_10010): flagellar export protein FliJ [K02413]
  FYK34_09195: flagellar hook-length control protein FliK [K02414]
  FYK34_10005: flagellar hook-length control protein FliK [K02414]
  FYK34_09190: flagellar basal body-associated protein FliL [K02415]
  FYK34_10000: flagellar basal body-associated protein FliL [K02415]
  fliM (FYK34_09995): flagellar motor switch protein FliM [K02416]
  FYK34_09245: flagellar motor switch protein FliM [K02416]
  fliN (FYK34_09250): flagellar motor switch protein FliN [K02417]
  fliN (FYK34_09990): flagellar motor switch protein FliN [K02417]
  fliO (FYK34_09985): flagellar biosynthetic protein FliO [K02418]
  fliP (FYK34_09255): flagellar type III secretion system pore protein FliP [K02419]
  fliP (FYK34_09980): flagellar type III secretion system pore protein FliP [K02419]
  fliQ (FYK34_09260): flagellar biosynthesis protein FliQ [K02420]
  fliQ (FYK34_09970): flagellar biosynthesis protein FliQ [K02420]
  fliR (FYK34_09265): flagellar biosynthetic protein FliR [K02421]
  fliR (FYK34_09965): flagellar biosynthetic protein FliR [K02421]
  flhA (FYK34_00870): flagellar biosynthesis protein FlhA [K02400]
  FYK34_09275: flagellar biosynthesis protein FlhA [K02400]
  flhB (FYK34_00875): flagellar type III secretion system protein FlhB [K02401]
  flhB (FYK34_09270): flagellar type III secretion system protein FlhB [K02401]
  flgA (FYK34_03645): flagellar basal body P-ring formation protein FlgA [K02386]
  flgA (FYK34_00670): flagellar basal body P-ring formation protein FlgA [K02386]
  flgB (FYK34_03650): flagellar basal body rod protein FlgB [K02387]
  flgB (FYK34_08490): flagellar basal body rod protein FlgB [K02387]
  flgC (FYK34_03655): flagellar basal body rod protein FlgC [K02388]
  flgC (FYK34_08485): flagellar basal body rod protein FlgC [K02388]
  FYK34_03660: flagellar biosynthesis protein FlgD [K02389]
  FYK34_08480: flagellar hook capping protein [K02389]
  FYK34_03665: flagellar hook-basal body complex protein [K02390]
  FYK34_08475: flagellar hook protein FlgE [K02390]
  FYK34_03670: flagellar basal body rod protein FlgF [K02391]
  flgF (FYK34_08470): flagellar basal-body rod protein FlgF [K02391]
  flgG (FYK34_03675): flagellar basal-body rod protein FlgG [K02392]
  flgG (FYK34_08465): flagellar basal-body rod protein FlgG [K02392]
  flgH (FYK34_03680): flagellar basal body L-ring protein FlgH [K02393]
  FYK34_08460: flagellar basal body L-ring protein FlgH [K02393]
  FYK34_03685: flagellar basal body P-ring protein FlgI [K02394]
  FYK34_08455: flagellar basal body P-ring protein FlgI [K02394]
  FYK34_03690: flagellar biosynthesis protein FlgJ [K02395]
  flgJ (FYK34_08450): flagellar assembly peptidoglycan hydrolase FlgJ [K02395]
  FYK34_09155: flagellar assembly peptidoglycan hydrolase FlgJ [K02395]
  flgK (FYK34_03695): flagellar hook-associated protein FlgK [K02396]
  flgK (FYK34_08445): flagellar hook-associated protein FlgK [K02396]
  flgL (FYK34_03700): flagellar hook-associated protein 3 [K02397]
  flgL (FYK34_08440): flagellar hook-associated protein 3 [K02397]
  FYK34_04690: hypothetical protein [K09860]
  FYK34_06785: flagellin FliC [K02406]
  FYK34_09300: flagellin [K02406]
  FYK34_14105: flagellin FliC [K02406]
  fliD (FYK34_06670): flagellar filament capping protein FliD [K02407]
  fliD (FYK34_09210): flagellar filament capping protein FliD [K02407]
  fliD (FYK34_14095): flagellar filament capping protein FliD [K02407]
  fliD (FYK34_13100): flagellar filament capping protein FliD [K02407]
  fliS (FYK34_09205): flagellar export chaperone FliS [K02422]
  fliS (FYK34_14090): flagellar export chaperone FliS [K02422]
  FYK34_00850: flagellar motor protein [K02556]
  motA (FYK34_07465): flagellar motor stator protein MotA [K02556]
  motA (FYK34_09180): flagellar motor stator protein MotA [K02556]
  motD (FYK34_04225): flagellar motor protein MotD [K02557]
  motB (FYK34_07460): flagellar motor protein MotB [K02557]
  FYK34_09175: OmpA family protein [K02557]
  flgM (FYK34_09165): flagellar biosynthesis anti-sigma factor FlgM [K02398]
  FYK34_09160: flagellar protein FlgN [K02399]
  FYK34_00680: flagellar protein FlgN [K02399]
  FYK34_09070: transporter substrate-binding domain-containing protein [K02424]
  FYK34_19980: transporter substrate-binding domain-containing protein [K02424]
  rpoD (FYK34_13580): RNA polymerase sigma factor RpoD [K03086]
  FYK34_11045: RNA polymerase factor sigma-54 [K03092]
  FYK34_10040: sigma-54-dependent Fis family transcriptional regulator [K10943]
  FYK34_00855: RNA polymerase sigma factor FliA [K02405]
  FYK34_09185: RNA polymerase sigma factor FliA [K02405]
